Organism: Magnetospirillum molischianum DSM 120. Proteins placed by automatic annotation (unreviewed entries).

Sub-pathway: (R)-pantoate from 3-methyl-2-oxobutanoate
Step 1 of 2: 3-methyl-2-oxobutanoate hydroxymethyltransferase (EC 2.1.2.11). Genes: panB (PHAMO_510028, H8FX26)
  (6R)-5,10-methylene-5,6,7,8-tetrahydrofolate + 3-methyl-2-oxobutanoate + H2O = 2-dehydropantoate + (6S)-5,6,7,8-tetrahydrofolate [RHEA:11824]

Sub-pathway: beta-alanine from L-aspartate
Step 1 of 1: aspartate 1-decarboxylase (EC 4.1.1.11). Genes: panD (PHAMO_10137, H8FMX4)
  L-aspartate + H(+) = beta-alanine + CO2 [RHEA:19497]

Sub-pathway: (R)-pantothenate from (R)-pantoate and beta-alanine
Step 1 of 1: pantoate--beta-alanine ligase (AMP-forming) (EC 6.3.2.1). Genes: panC (PHAMO_510029, H8FX27)
  (R)-pantoate + beta-alanine + ATP = (R)-pantothenate + AMP + diphosphate + H(+) [RHEA:10912]

Pathway: (R)-pantothenate biosynthesis (cofactor biosynthesis) in Magnetospirillum molischianum DSM 120.
